Ergothioneine biosynthesis in Mycobacterium avium subsp. hominissuis

Class: Amino-acid biosynthesis. Proteins placed by automatic annotation (unreviewed entries).

Member: glutamate--cysteine ligase (EC 6.3.2.2). Genes: egtA (DFS55_22920, A0A2A3L5P7)
  L-cysteine + L-glutamate + ATP = gamma-L-glutamyl-L-cysteine + ADP + phosphate + H(+) [RHEA:13285]
Member: L-histidine N(alpha)-methyltransferase (EC 2.1.1.44). Genes: egtD (DFS55_22905, A0A2A3L6A3)
  L-histidine + 3 S-adenosyl-L-methionine = hercynine + 3 S-adenosyl-L-homocysteine + 3 H(+) [RHEA:38471]
Member: gamma-glutamyl hercynylcysteine S-oxide synthase (EC 1.14.99.50). Genes: egtB (DFS55_22915, A0A2A3L5M8)
  gamma-L-glutamyl-L-cysteine + hercynine + O2 = gamma-L-glutamyl-hercynylcysteine S-oxide + H2O [RHEA:42672]
Member: gamma-glutamyl hercynylcysteine S-oxide hydrolase (EC 3.5.1.118). Genes: egtC (DFS55_22910, A0A2A3L5Q0)
  gamma-L-glutamyl-hercynylcysteine S-oxide + H2O = S-(hercyn-2-yl)-L-cysteine S-oxide + L-glutamate [RHEA:42684]
Member: hercynylcysteine S-oxide lyase (EC 4.4.1.36). Genes: egtE (DFS55_22900, A0A3B6XD08)
  S-(hercyn-2-yl)-L-cysteine S-oxide + AH2 + H(+) = ergothioneine + pyruvate + A + NH4(+) [RHEA:42688]
